CDP-diacylglycerol biosynthesis in Levilactobacillus namurensis DSM 19117

Class: Phospholipid metabolism. Proteins placed by automatic annotation (unreviewed entries).

Sub-pathway: CDP-diacylglycerol from sn-glycerol 3-phosphate
Step 3 of 3: phosphatidate cytidylyltransferase (EC 2.7.7.41). Genes: FD30_GL001984 (A0A0R1K1U0)
  a 1,2-diacyl-sn-glycero-3-phosphate + CTP + H(+) = a CDP-1,2-diacyl-sn-glycerol + diphosphate [RHEA:16229]
